One subsystem of 1056496.3 (emmamglass/ProbioticsAndWomensHealth), a genome-scale metabolic model of Stutzerimonas nosocomialis: 11 reactions and 11 genes.
The model file names no subsystems; reactions are grouped by the subsystem or pathway that their identifiers have in BiGG, VMH, KEGG or MetaCyc, so a group may be only a fragment of its pathway.
The model names genes by KEGG entries, such as erm:EYR00_04730. These are probably homologs, not this organism's own genes.

1. 5-amino-6-(5-phosphoribitylamino)uracil phosphatase, EC 3.1.3.-, 3.1.3.104
   5-Amino-6--5-phosphoribitylaminouracil + H2O → 4--1-D-Ribitylamino-5-aminouracil + Phosphate  (cytosol)
   Genes: erm:EYR00_04730 or pstt:CH92_02245

2. 5-amino-6-(D-ribitylamino)uracil butanedionetransferase, EC 2.5.1.78
   4--1-D-Ribitylamino-5-aminouracil + 3-4-dihydroxy-2-butanone4-phosphate → 6-7-Dimethyl-8--1-D-ribityllumazine + 2 H2O + Phosphate + H+  (cytosol)
   Genes: psv:PVLB_22620

3. 6,7-Dimethyl-8-(1-D-ribityl)lumazine:6,7-dimethyl-8-(1-D-ribityl), EC 2.5.1.9
   H+ + 2 6-7-Dimethyl-8--1-D-ribityllumazine → Riboflavin + 4--1-D-Ribitylamino-5-aminouracil  (cytosol)
   Genes: psc:A458_17650

4. ATP:riboflavin 5'-phosphotransferase, EC 2.7.1.26
   ATP + Riboflavin ⇌ ADP + FMN  (cytosol)
   Genes: pstu:UIB01_04290 or sbr:SY1_23010

5. Fmn Hydrolase, EC 3.1.3.-, 3.1.3.102, 3.1.3.2
   FMN + H2O → Riboflavin + Phosphate + H+  (cytosol)
   Genes: erm:EYR00_04730 or pstt:CH92_02245

6. ATP:FMN adenylyltransferase, EC 2.7.7.2
   ATP + FMN → PPi + FAD  (cytosol)
   Genes: pstu:UIB01_04290 or sbr:SY1_23010

7. 3,4-Dihydroxy-2-butanone 4-phosphate synthase, EC 4.1.99.12
   D-Ribulose5-phosphate → 3-4-dihydroxy-2-butanone4-phosphate + Formate + H+  (cytosol)
   Genes: palk:PSAKL28_05500

8. GTP 7,8-8,9-dihydrolase (diphosphate-forming), EC 3.5.4.25
   3 H2O + GTP → 2,5-Diamino-6-(5'-phosphoribosylamino)-4-pyrimidineone + PPi + Formate + 3 H+  (cytosol)
   Genes: palk:PSAKL28_05500 or arn:CGK93_10245 or psj:PSJM300_15920

9. 2,5-Diamino-6-hydroxy-4-(5-phosphoribosylamino)-pyrimidine 2-aminohydrolase, EC 3.5.4.26
   H2O + H+ + 2,5-Diamino-6-(5'-phosphoribosylamino)-4-pyrimidineone → 5-Amino-6--5-phosphoribosylaminouracil + NH3  (cytosol)
   Genes: psh:Psest_3552

10. 5-Amino-6-(5-Phosphoribitylamino)Uracil:Nadp+ 1'-Oxidoreductase, EC 1.1.1.193
   NADP + 5-Amino-6--5-phosphoribitylaminouracil ⇌ NADPH + H+ + 5-Amino-6--5-phosphoribosylaminouracil  (cytosol)
   Genes: psh:Psest_3552

11. Fad Pyrophosphatase, EC 3.6.1.18, 3.6.1.9
   H2O + FAD → AMP + FMN + 2 H+  (cytosol)
   Genes: nah:F5544_28270

Genes: erm:EYR00_04730, pstt:CH92_02245, palk:PSAKL28_05500, arn:CGK93_10245, psj:PSJM300_15920, psv:PVLB_22620, pstu:UIB01_04290, sbr:SY1_23010, nah:F5544_28270, psc:A458_17650, psh:Psest_3552

Subsystem: Riboflavin metabolism